Cell division > meiotic recombination
Spirodela polyrhiza, MapMan bin assignment (MapMan store resource 545)

Identifier: 13.3
Parent bin: Cell division
Child terms with annotated genes: Cell division > meiotic recombination > meiotic initiation (6); Cell division > meiotic recombination > meiotic double strand break initiation (8); Cell division > meiotic recombination > meiotic double strand break processing (5); Cell division > meiotic recombination > DNA strand exchange (11); Cell division > meiotic recombination > meiotic crossover (33); Cell division > meiotic recombination > meiotic exit (1)

Cell division > meiotic recombination > meiotic initiation (6):
spipo0g0186900, spipo20g0014200, spipo27g0007000, spipo7g0043400, spipo7g0046800, spipo9g0051500

Cell division > meiotic recombination > meiotic double strand break initiation (8):
spipo16g0031800 spipo10g0007300 spipo21g0040000 spipo13g0029900 spipo17g0042000 spipo19g0014400 spipo6g0063000 spipo12g0048200

Cell division > meiotic recombination > meiotic double strand break processing (5):
- spipo10g0023100
- spipo14g0057200
- spipo1g0044400
- spipo4g0048500
- spipo8g0055100

Cell division > meiotic recombination > DNA strand exchange (11):
- spipo14g0007400
- spipo0g0015300
- spipo2g0019600
- spipo1g0088700
- spipo15g0030800
- spipo14g0014900
- spipo4g0001200
- spipo10g0010000
- spipo2g0085400
- spipo23g0041400
- spipo5g0005900

Cell division > meiotic recombination > meiotic crossover (33):
- spipo2g0080700
- spipo3g0039100
- spipo8g0051800
- spipo14g0035900
- spipo24g0020200
- spipo9g0066100
- spipo9g0012000
- spipo6g0006300
- spipo0g0069400
- spipo25g0010700
- spipo5g0039600
- spipo4g0056900
- spipo16g0044300
- spipo1g0035500
- spipo2g0080800
- spipo14g0048400
- spipo11g0033600
- spipo9g0062100
- spipo0g0075100
- spipo7g0050000
- spipo12g0029600
- spipo13g0011100
- spipo13g0037700
- spipo3g0043700
- spipo4g0084300
- spipo21g0008400
- spipo17g0017800
- spipo4g0042100
- spipo11g0030200
- spipo1g0033600
- spipo15g0011500
- spipo31g0013400
- spipo9g0042900

Cell division > meiotic recombination > meiotic exit (1):
spipo0g0122700
